Pyrimidine metabolism in Nitrosospira multiformis ATCC 25196
Subsystem of EMBL GEMs Nitrosospira multiformis ATCC 25196, a genome-scale metabolic model of Nitrosospira multiformis ATCC 25196. It holds 4 reactions and 3 genes.
The model file names no subsystems; reactions are grouped by the subsystem or pathway that their identifiers have in BiGG, VMH, KEGG or MetaCyc, so a group may be only a fragment of its pathway.

- DCMP + H+ + H2O <-> DUMP + Ammonium in the cytosol. DCMP deaminase (EC 3.5.4.12), encoded by WP_011379483.1.
- CTP + H+ + H2O -> Ammonium + UTP in the cytosol. DCTP deaminase (EC 3.5.4.13), encoded by WP_011381280.1.
- H2O + UTP -> H+ + Phosphate + UDP in the cytosol. Nucleoside-triphosphatase (UTP) (EC 3.6.1.5), encoded by WP_011380279.1.
- ITP + Uridine -> H+ + IDP + UMP in the cytosol. Uridine kinase (ITP:Uridine) (EC 2.7.1.48), no gene assigned.